Regulon: MDP0000314765 targets (part 3 of 10)
Species: Malus domestica
Database: PlantRegMap
Method: promoter scan with the factor's binding motif, no further support

Genes with the motif in their promoter, continued:
MDP0000276117 MDP0000121171 MDP0000139206 MDP0000371858 MDP0000254861 MDP0000130276 MDP0000139758 MDP0000317575 MDP0000562585 MDP0000716794 MDP0000268026 MDP0000366130 MDP0000294559 MDP0000853621 MDP0000292425 MDP0000174826 MDP0000190247 MDP0000155096 MDP0000282398 MDP0000142893 MDP0000224902 MDP0000211524 MDP0000859683 MDP0000207264 MDP0000902935
MDP0000262701 MDP0000822948 MDP0000649783 MDP0000151342 MDP0000262759 MDP0000256445 MDP0000306144 MDP0000479113 MDP0000163480 MDP0000230594 MDP0000760802 MDP0000310118 MDP0000315011 MDP0000285078 MDP0000179421 MDP0000590598 MDP0000310530 MDP0000281173 MDP0000126263 MDP0000337954 MDP0000507001 MDP0000123580 MDP0000546021 MDP0000264311 MDP0000287973
MDP0000320062 MDP0000832627 MDP0000237298 MDP0000278321 MDP0000927314 MDP0000316135 MDP0000251563 MDP0000706741 MDP0000190628 MDP0000794439 MDP0000357799 MDP0000264417 MDP0000478356 MDP0000258933 MDP0000200608 MDP0000136124 MDP0000215539 MDP0000713521 MDP0000898700 MDP0000167767 MDP0000120192 MDP0000230767 MDP0000007813 MDP0000746564 MDP0000901982
MDP0000341601 MDP0000284907 MDP0000228511 MDP0000278599 MDP0000254851 MDP0000352616 MDP0000272862 MDP0000160107 MDP0000542871 MDP0000265094 MDP0000290422 MDP0000144015 MDP0000253390 MDP0000368987 MDP0000135237 MDP0000232086 MDP0000849645 MDP0000309104 MDP0000527667 MDP0000869624 MDP0000208349 MDP0000943640 MDP0000304032 MDP0000119422 MDP0000287433
MDP0000736893 MDP0000359135 MDP0000810883 MDP0000221892 MDP0000275687 MDP0000313248 MDP0000756354 MDP0000257013 MDP0000137858 MDP0000662303 MDP0000575879 MDP0000285490 MDP0000159421 MDP0000446270 MDP0000270036 MDP0000339213 MDP0000254511 MDP0000169115 MDP0000158715 MDP0000848358 MDP0000251070 MDP0000357488 MDP0000261476 MDP0000131133 MDP0000265284
MDP0000792444 MDP0000165874 MDP0000416279 MDP0000245056 MDP0000186932 MDP0000379429 MDP0000165845 MDP0000319167 MDP0000390438 MDP0000127282 MDP0000315947 MDP0000509438 MDP0000218409 MDP0000433170 MDP0000228689 MDP0000156161 MDP0000177956 MDP0000224103 MDP0000281408 MDP0000142242 MDP0000313051 MDP0000842296 MDP0000280351 MDP0000267581 MDP0000211556
MDP0000215079 MDP0000773823 MDP0000207828 MDP0000321036 MDP0000280299 MDP0000120973 MDP0000140237 MDP0000148547 MDP0000014365 MDP0000340450 MDP0000373179 MDP0000557282 MDP0000129618 MDP0000255570 MDP0000133922 MDP0000785138 MDP0000219994 MDP0000281233 MDP0000369270 MDP0000569936 MDP0000348118 MDP0000125700 MDP0000306824 MDP0000497083 MDP0000150414
MDP0000848219 MDP0000008280 MDP0000659853 MDP0000277804 MDP0000593502 MDP0000288647 MDP0000126009 MDP0000160248 MDP0000193840 MDP0000184921 MDP0000350845 MDP0000157035 MDP0000366309 MDP0000609149 MDP0000274344 MDP0000619436 MDP0000807458 MDP0000276962 MDP0000357953 MDP0000447987 MDP0000130678 MDP0000208457 MDP0000258046 MDP0000206102 MDP0000122554
MDP0000213979 MDP0000196035 MDP0000174659 MDP0000206983 MDP0000321005 MDP0000146841 MDP0000219184 MDP0000201518 MDP0000162732 MDP0000284624 MDP0000146489 MDP0000785757 MDP0000182350 MDP0000264793 MDP0000184825 MDP0000579643 MDP0000305371 MDP0000198602 MDP0000139990 MDP0000280591 MDP0000121625 MDP0000274983 MDP0000139458 MDP0000311705 MDP0000313879
MDP0000282189 MDP0000906801 MDP0000292972 MDP0000217330 MDP0000260389 MDP0000124491 MDP0000315201 MDP0000213846 MDP0000323212 MDP0000487552 MDP0000140305 MDP0000280947 MDP0000214969 MDP0000309906 MDP0000358952 MDP0000307728 MDP0000195122 MDP0000661922 MDP0000261503 MDP0000273819 MDP0000908071 MDP0000134947 MDP0000704020 MDP0000710731 MDP0000470116
MDP0000247912 MDP0000341510 MDP0000200635 MDP0000295157 MDP0000255883 MDP0000324833 MDP0000613175 MDP0000119512 MDP0000221644 MDP0000175352 MDP0000131577 MDP0000267317 MDP0000319841 MDP0000365828 MDP0000293788 MDP0000146940 MDP0000183226 MDP0000202782 MDP0000197731 MDP0000300921 MDP0000882983 MDP0000485508 MDP0000185398 MDP0000880921 MDP0000152359
MDP0000946091 MDP0000823925 MDP0000907712 MDP0000340057 MDP0000289860 MDP0000172263 MDP0000321763 MDP0000674305 MDP0000886270 MDP0000482754 MDP0000205957 MDP0000892276 MDP0000359348 MDP0000139291 MDP0000330139 MDP0000795736 MDP0000190738 MDP0000144189 MDP0000162456 MDP0000159960 MDP0000131170 MDP0000234577 MDP0000443803 MDP0000168559 MDP0000144076
MDP0000243549 MDP0000289429 MDP0000295812 MDP0000301727 MDP0000429216 MDP0000540768 MDP0000269843 MDP0000231478 MDP0000214954 MDP0000164409 MDP0000076609 MDP0000681002 MDP0000144197 MDP0000268519 MDP0000191492 MDP0000272753 MDP0000191404 MDP0000179051 MDP0000680536 MDP0000874166 MDP0000250972 MDP0000325473 MDP0000871187 MDP0000350192 MDP0000756536
MDP0000261466 MDP0000227452 MDP0000201105 MDP0000304097 MDP0000354364 MDP0000858983 MDP0000813097 MDP0000576521 MDP0000137836 MDP0000771242 MDP0000134734 MDP0000184361 MDP0000353935 MDP0000052605 MDP0000233580 MDP0000369110 MDP0000797241 MDP0000289069 MDP0000231283 MDP0000354348 MDP0000167314 MDP0000146087 MDP0000254859 MDP0000138661 MDP0000279447
MDP0000146852 MDP0000198015 MDP0000319946 MDP0000308617 MDP0000502284 MDP0000340653 MDP0000415728 MDP0000249603 MDP0000143147 MDP0000452016 MDP0000877171 MDP0000188831 MDP0000786569 MDP0000233808 MDP0000218723 MDP0000497313 MDP0000851699 MDP0000554078 MDP0000547283 MDP0000122981 MDP0000205657 MDP0000295151 MDP0000134594 MDP0000240553 MDP0000146432
MDP0000190038 MDP0000138901 MDP0000244803 MDP0000289237 MDP0000264258 MDP0000148894 MDP0000936819 MDP0000161241 MDP0000173769 MDP0000557349 MDP0000158932 MDP0000046978 MDP0000306200 MDP0000234983 MDP0000243375 MDP0000807972 MDP0000703486 MDP0000257842 MDP0000127232 MDP0000312613 MDP0000650225 MDP0000278216 MDP0000314365 MDP0000944503 MDP0000518999
MDP0000480422 MDP0000275110 MDP0000144421 MDP0000387366 MDP0000939376 MDP0000825749 MDP0000294961 MDP0000291955 MDP0000227830 MDP0000295518 MDP0000849174 MDP0000195608 MDP0000262289 MDP0000212502 MDP0000215235 MDP0000288251 MDP0000458351 MDP0000231217 MDP0000151022 MDP0000641544 MDP0000403476 MDP0000241032 MDP0000904172 MDP0000858252 MDP0000160384
MDP0000302260 MDP0000904673 MDP0000288047 MDP0000307548 MDP0000252927 MDP0000095562 MDP0000261147 MDP0000777332 MDP0000349868 MDP0000343864 MDP0000237605 MDP0000227287 MDP0000594297 MDP0000294110 MDP0000799613 MDP0000297365 MDP0000857626 MDP0000306106 MDP0000256640 MDP0000212117 MDP0000789719 MDP0000296799 MDP0000139624 MDP0000124578 MDP0000532878
MDP0000923150 MDP0000215889 MDP0000151362 MDP0000265733 MDP0000211271 MDP0000128174 MDP0000062148 MDP0000269048 MDP0000129520 MDP0000287486 MDP0000124827 MDP0000770418 MDP0000328626 MDP0000244193 MDP0000146108 MDP0000280202 MDP0000195666 MDP0000804929 MDP0000269520 MDP0000142097 MDP0000222098 MDP0000270640 MDP0000720790 MDP0000298615 MDP0000125575
MDP0000220484 MDP0000202145 MDP0000773268 MDP0000147301 MDP0000762392 MDP0000037573 MDP0000171438 MDP0000182716 MDP0000232655 MDP0000277992 MDP0000543082 MDP0000148963 MDP0000152179 MDP0000137958 MDP0000096923 MDP0000563616 MDP0000234738 MDP0000281389 MDP0000266379 MDP0000199998 MDP0000250079 MDP0000326078 MDP0000134329 MDP0000258829 MDP0000294984
MDP0000299876 MDP0000269038 MDP0000190814 MDP0000119480 MDP0000657246 MDP0000166253 MDP0000283814 MDP0000682530 MDP0000316083 MDP0000431358 MDP0000150033 MDP0000152094 MDP0000226786 MDP0000764712 MDP0000273785 MDP0000307917 MDP0000118849 MDP0000593675 MDP0000254933 MDP0000305510 MDP0000499606 MDP0000936915 MDP0000921679 MDP0000341619 MDP0000263103
MDP0000471442 MDP0000246501 MDP0000814750 MDP0000314646 MDP0000308565 MDP0000152681 MDP0000948597 MDP0000416120 MDP0000147215 MDP0000262186 MDP0000239814 MDP0000296668 MDP0000343762 MDP0000255120 MDP0000129099 MDP0000912059 MDP0000171532 MDP0000157828 MDP0000153630 MDP0000203035 MDP0000141032 MDP0000169687 MDP0000300519 MDP0000216491 MDP0000500656
MDP0000218737 MDP0000315270 MDP0000578464 MDP0000525527 MDP0000335223 MDP0000924974 MDP0000727570 MDP0000297978 MDP0000519674 MDP0000302095 MDP0000319231 MDP0000509364 MDP0000292348 MDP0000692555 MDP0000183593 MDP0000156902 MDP0000164541 MDP0000231812 MDP0000202929 MDP0000366981 MDP0000574113 MDP0000282443 MDP0000561059 MDP0000312861 MDP0000315455
MDP0000304595 MDP0000191607 MDP0000233239 MDP0000925349 MDP0000506697 MDP0000948924 MDP0000194722 MDP0000403546 MDP0000225668 MDP0000131491 MDP0000121872 MDP0000220523 MDP0000207621 MDP0000220441 MDP0000430634 MDP0000166449 MDP0000223175 MDP0000132608 MDP0000273793 MDP0000146390 MDP0000318499 MDP0000311617 MDP0000254017 MDP0000250977 MDP0000200740
MDP0000296744 MDP0000169985 MDP0000297031 MDP0000266081 MDP0000765280 MDP0000320505 MDP0000738870 MDP0000124047 MDP0000268798 MDP0000158129 MDP0000792088 MDP0000865010 MDP0000279765 MDP0000911918 MDP0000135944 MDP0000272138 MDP0000279611 MDP0000263328 MDP0000221699 MDP0000149478 MDP0000323604 MDP0000299277 MDP0000853568 MDP0000164473 MDP0000201831
MDP0000208730 MDP0000557633 MDP0000864935 MDP0000136398 MDP0000391657 MDP0000937662 MDP0000241440 MDP0000213875 MDP0000838695 MDP0000842189 MDP0000523886 MDP0000225509 MDP0000180906 MDP0000248399 MDP0000349152 MDP0000326360 MDP0000140014 MDP0000209368 MDP0000304378 MDP0000199499 MDP0000175186 MDP0000785216 MDP0000135125 MDP0000163339 MDP0000283710
MDP0000250657 MDP0000292954 MDP0000150141 MDP0000193157 MDP0000182552 MDP0000162692 MDP0000220926 MDP0000289901 MDP0000245376 MDP0000069412 MDP0000149682 MDP0000164296 MDP0000207220 MDP0000320993 MDP0000148000 MDP0000725234 MDP0000202814 MDP0000449345 MDP0000273006 MDP0000185594 MDP0000189734 MDP0000254848 MDP0000898514 MDP0000188674 MDP0000257357
MDP0000270110 MDP0000161386 MDP0000340502 MDP0000254206 MDP0000200482 MDP0000289642 MDP0000121475 MDP0000143169 MDP0000542046 MDP0000237666 MDP0000136416 MDP0000248865 MDP0000626142 MDP0000523096 MDP0000855334 MDP0000296830 MDP0000243501 MDP0000200780 MDP0000278198 MDP0000358883 MDP0000951745 MDP0000287061 MDP0000158250 MDP0000375005 MDP0000257021
MDP0000887754 MDP0000177627 MDP0000736167 MDP0000297186 MDP0000321003 MDP0000707440 MDP0000180972 MDP0000158379 MDP0000274149 MDP0000336128 MDP0000321050 MDP0000204639 MDP0000157816 MDP0000816562 MDP0000521630 MDP0000135450 MDP0000247901 MDP0000129092 MDP0000196358 MDP0000319446 MDP0000763092 MDP0000127162 MDP0000227211 MDP0000293165 MDP0000273575
MDP0000781778 MDP0000359746 MDP0000198839 MDP0000313615 MDP0000817973 MDP0000187582 MDP0000800788 MDP0000287697 MDP0000247199 MDP0000131218 MDP0000123097 MDP0000282029 MDP0000384846 MDP0000195063 MDP0000841002 MDP0000031172 MDP0000199198 MDP0000312687 MDP0000168968 MDP0000280886 MDP0000282979 MDP0000126565 MDP0000281749 MDP0000562587 MDP0000003514
MDP0000333216 MDP0000197886 MDP0000430491 MDP0000126193 MDP0000222775 MDP0000303745 MDP0000225159 MDP0000272549 MDP0000908853 MDP0000158403 MDP0000215541 MDP0000289508 MDP0000285642 MDP0000319777 MDP0000717305 MDP0000269413 MDP0000623950 MDP0000344698 MDP0000163493 MDP0000301526 MDP0000352268 MDP0000381936 MDP0000834339 MDP0000947283 MDP0000788345
MDP0000280081 MDP0000359386 MDP0000278698 MDP0000218357 MDP0000140483 MDP0000156202 MDP0000839828 MDP0000185631 MDP0000241518 MDP0000498820 MDP0000328195 MDP0000284542 MDP0000243935 MDP0000139989 MDP0000218882 MDP0000602221 MDP0000348307 MDP0000382202 MDP0000229469 MDP0000350386 MDP0000550915 MDP0000663593 MDP0000273111 MDP0000408883 MDP0000746905
MDP0000141267 MDP0000210400 MDP0000279776 MDP0000596615 MDP0000766961 MDP0000322698 MDP0000253709 MDP0000320341 MDP0000651107 MDP0000851291 MDP0000853127 MDP0000163838 MDP0000183110 MDP0000368719 MDP0000131408 MDP0000403580 MDP0000939914 MDP0000374183 MDP0000127594 MDP0000296057 MDP0000574942 MDP0000639185 MDP0000614608 MDP0000190347 MDP0000123287
MDP0000319933 MDP0000351855 MDP0000332757 MDP0000182402 MDP0000150884 MDP0000618810 MDP0000211736 MDP0000131126 MDP0000173566 MDP0000797453 MDP0000301828 MDP0000160892 MDP0000680630 MDP0000124049 MDP0000224397 MDP0000282292 MDP0000193216 MDP0000833885 MDP0000269016 MDP0000158801 MDP0000162905 MDP0000165593 MDP0000240009 MDP0000176324 MDP0000219037
MDP0000245264 MDP0000222717 MDP0000494175 MDP0000855347 MDP0000230835 MDP0000219528 MDP0000165584 MDP0000364293 MDP0000321847 MDP0000577242 MDP0000127231 MDP0000268507 MDP0000264569 MDP0000305630 MDP0000126627 MDP0000225902 MDP0000321493 MDP0000705111 MDP0000183002 MDP0000772373 MDP0000176629 MDP0000216333 MDP0000534942 MDP0000099046 MDP0000199381
MDP0000207814 MDP0000309030 MDP0000772366 MDP0000196982 MDP0000297534 MDP0000272044 MDP0000198207 MDP0000466017 MDP0000772107 MDP0000166168 MDP0000676216 MDP0000364685 MDP0000617604 MDP0000422684 MDP0000134854 MDP0000136541 MDP0000872370 MDP0000140635 MDP0000210676 MDP0000270884 MDP0000144236 MDP0000167997 MDP0000616396 MDP0000257010 MDP0000263717
MDP0000271128 MDP0000118810 MDP0000144583 MDP0000288297 MDP0000934607 MDP0000822021 MDP0000675739 MDP0000356970 MDP0000233396 MDP0000185360 MDP0000226326 MDP0000472818 MDP0000394728 MDP0000327743 MDP0000190478 MDP0000243945 MDP0000264060 MDP0000255915 MDP0000297820 MDP0000314254 MDP0000297331 MDP0000186627 MDP0000095336 MDP0000236773 MDP0000358089
MDP0000179589 MDP0000285927 MDP0000944786 MDP0000263189 MDP0000145600 MDP0000317152 MDP0000417599 MDP0000312132 MDP0000172744 MDP0000397961 MDP0000147846 MDP0000705709 MDP0000170501 MDP0000412888 MDP0000142372 MDP0000188771 MDP0000241201 MDP0000120377 MDP0000839853 MDP0000050893 MDP0000238183 MDP0000184420 MDP0000174308 MDP0000195030 MDP0000144391
MDP0000154356 MDP0000166578 MDP0000314736 MDP0000228613 MDP0000339480 MDP0000567775 MDP0000144890 MDP0000360202 MDP0000566648 MDP0000147286 MDP0000183172 MDP0000794484 MDP0000251282 MDP0000231799 MDP0000230104 MDP0000188955 MDP0000846644 MDP0000195385 MDP0000144513 MDP0000208634 MDP0000493266 MDP0000149680 MDP0000176939 MDP0000706980 MDP0000950554
MDP0000130462 MDP0000859392 MDP0000321821 MDP0000538645 MDP0000791553 MDP0000321473 MDP0000443611 MDP0000272790 MDP0000321985 MDP0000201747 MDP0000363804 MDP0000134319 MDP0000198856 MDP0000134248 MDP0000393686 MDP0000192000 MDP0000218595 MDP0000368935 MDP0000884055 MDP0000158957 MDP0000286463 MDP0000757641 MDP0000289552 MDP0000201205 MDP0000177451
MDP0000319711 MDP0000372160 MDP0000208752 MDP0000316310 MDP0000446656 MDP0000205101 MDP0000943147 MDP0000197348 MDP0000216180 MDP0000313281 MDP0000254473 MDP0000204900 MDP0000163755 MDP0000390130 MDP0000152654 MDP0000619897 MDP0000276701 MDP0000357126 MDP0000316302 MDP0000274609 MDP0000298216 MDP0000456985 MDP0000172863 MDP0000243329 MDP0000412419
MDP0000694363 MDP0000229876 MDP0000684823 MDP0000208202 MDP0000168919 MDP0000206284 MDP0000281928 MDP0000263821 MDP0000274444 MDP0000173431 MDP0000329955 MDP0000304488 MDP0000225393 MDP0000292367 MDP0000713958 MDP0000303401 MDP0000221498 MDP0000251959 MDP0000473694 MDP0000248263 MDP0000131142 MDP0000321779 MDP0000163462 MDP0000790788 MDP0000183342
MDP0000146605 MDP0000338422 MDP0000361657 MDP0000289630 MDP0000127371 MDP0000212573 MDP0000259172 MDP0000749708 MDP0000810460 MDP0000880063 MDP0000257349 MDP0000317873 MDP0000265913 MDP0000158920 MDP0000357857 MDP0000210875 MDP0000234462 MDP0000196054 MDP0000328111 MDP0000252427 MDP0000285817 MDP0000233038 MDP0000340393 MDP0000207259 MDP0000141837
MDP0000157072 MDP0000749757 MDP0000271707 MDP0000266440 MDP0000269833 MDP0000233010 MDP0000256208 MDP0000333046 MDP0000193534 MDP0000353057 MDP0000269242 MDP0000174449 MDP0000225839 MDP0000278359 MDP0000155073 MDP0000764434 MDP0000207309 MDP0000243227 MDP0000222938 MDP0000253224 MDP0000161693 MDP0000694318 MDP0000263333 MDP0000246003 MDP0000170419
MDP0000283789 MDP0000929798 MDP0000017063 MDP0000191457 MDP0000248683 MDP0000830076 MDP0000128263 MDP0000522643 MDP0000204101 MDP0000659367 MDP0000200224 MDP0000586478 MDP0000313843 MDP0000121700 MDP0000154693 MDP0000174808 MDP0000835100 MDP0000358067 MDP0000775051 MDP0000916873 MDP0000863593 MDP0000209210 MDP0000719094 MDP0000264604 MDP0000129791
MDP0000412035 MDP0000726027 MDP0000358346 MDP0000124669 MDP0000296599 MDP0000637491 MDP0000191179 MDP0000204582 MDP0000861303 MDP0000129284 MDP0000233668 MDP0000221781 MDP0000157526 MDP0000232035 MDP0000739955 MDP0000190968 MDP0000159341 MDP0000261668 MDP0000859597 MDP0000406339 MDP0000138771 MDP0000314905 MDP0000291443 MDP0000628093 MDP0000337892
MDP0000130179 MDP0000298815 MDP0000470500 MDP0000143517 MDP0000895626 MDP0000128648 MDP0000230088 MDP0000146639 MDP0000205497 MDP0000275619 MDP0000180995 MDP0000487987 MDP0000286005 MDP0000130916 MDP0000253782 MDP0000875479 MDP0000302770 MDP0000130701 MDP0000300733 MDP0000476182 MDP0000122783 MDP0000321001 MDP0000295921 MDP0000291587 MDP0000871598
MDP0000172464 MDP0000121541 MDP0000135597 MDP0000152635 MDP0000148317 MDP0000345985 MDP0000175692 MDP0000312944 MDP0000281064 MDP0000263920 MDP0000620549 MDP0000199925 MDP0000250002 MDP0000244028 MDP0000342716 MDP0000752882 MDP0000181570 MDP0000603942 MDP0000293040 MDP0000143596 MDP0000302895 MDP0000233292 MDP0000231744 MDP0000175827 MDP0000188183
MDP0000256892 MDP0000804526 MDP0000133888 MDP0000271045 MDP0000215166 MDP0000218596 MDP0000320600 MDP0000507811 MDP0000154970 MDP0000290627 MDP0000165729 MDP0000416323 MDP0000216608 MDP0000356392 MDP0000380643 MDP0000244806 MDP0000637728 MDP0000179074 MDP0000640764 MDP0000951848 MDP0000160664 MDP0000560970 MDP0000191216 MDP0000248012 MDP0000148135
MDP0000296115 MDP0000526036 MDP0000218041 MDP0000942737 MDP0000236620 MDP0000316852 MDP0000311039 MDP0000257928 MDP0000646516 MDP0000191358 MDP0000231971 MDP0000413866 MDP0000124920 MDP0000268369 MDP0000159973 MDP0000149686 MDP0000122414 MDP0000607421 MDP0000624688 MDP0000307943 MDP0000489230 MDP0000127643 MDP0000333631 MDP0000404665 MDP0000175609
MDP0000313476 MDP0000214225 MDP0000344348 MDP0000291320 MDP0000193206 MDP0000516199 MDP0000272901 MDP0000418316 MDP0000296213 MDP0000119722 MDP0000130381 MDP0000238663 MDP0000230980 MDP0000753748 MDP0000124375 MDP0000293078 MDP0000552015 MDP0000252488 MDP0000321938 MDP0000160077 MDP0000132999 MDP0000358669 MDP0000525707 MDP0000401312 MDP0000649022
MDP0000895225 MDP0000166481 MDP0000755889 MDP0000266449 MDP0000285883 MDP0000822558 MDP0000234427 MDP0000151630 MDP0000869084 MDP0000242664 MDP0000146771 MDP0000163822 MDP0000003570 MDP0000270938 MDP0000167319 MDP0000581426 MDP0000311595 MDP0000303770 MDP0000281547 MDP0000320719 MDP0000280442 MDP0000305417 MDP0000162178 MDP0000267728 MDP0000138103
MDP0000594632 MDP0000592071 MDP0000774656 MDP0000375264 MDP0000464900 MDP0000309521 MDP0000126992 MDP0000334844 MDP0000141948 MDP0000563385 MDP0000481757 MDP0000609551 MDP0000279191 MDP0000320888 MDP0000159007 MDP0000348397 MDP0000715979 MDP0000886002 MDP0000846034 MDP0000581817 MDP0000143036 MDP0000289768 MDP0000044157 MDP0000279048 MDP0000319829
MDP0000128183 MDP0000271527 MDP0000179747 MDP0000195577 MDP0000191626 MDP0000807738 MDP0000130017 MDP0000175480 MDP0000319086 MDP0000135002 MDP0000314726 MDP0000304836 MDP0000273365 MDP0000601580 MDP0000331376 MDP0000302847 MDP0000234420 MDP0000125430 MDP0000298073 MDP0000300490 MDP0000148778 MDP0000505483 MDP0000948690 MDP0000293582 MDP0000933010
MDP0000181243 MDP0000263230 MDP0000217046 MDP0000193152 MDP0000171812 MDP0000312054 MDP0000162763 MDP0000248912 MDP0000260056 MDP0000119811 MDP0000320309 MDP0000824176 MDP0000211758 MDP0000187465 MDP0000162707 MDP0000653902 MDP0000140633 MDP0000243283 MDP0000274967 MDP0000180922 MDP0000360583 MDP0000224073 MDP0000368424 MDP0000180375 MDP0000933477
MDP0000318255 MDP0000138502 MDP0000318968 MDP0000299240 MDP0000293049 MDP0000224779 MDP0000258393 MDP0000179622 MDP0000822659 MDP0000444411 MDP0000534892 MDP0000577563 MDP0000251579 MDP0000392495 MDP0000232692 MDP0000471520 MDP0000270728 MDP0000143505 MDP0000326004 MDP0000877582 MDP0000153552 MDP0000246204 MDP0000649866 MDP0000186009 MDP0000207889
MDP0000792463 MDP0000247394 MDP0000262607 MDP0000165158 MDP0000405300 MDP0000554575 MDP0000691383 MDP0000838206 MDP0000732599 MDP0000128220 MDP0000177911 MDP0000263813 MDP0000258930 MDP0000272716 MDP0000389902 MDP0000285100 MDP0000268834 MDP0000311007 MDP0000284559 MDP0000181339 MDP0000176292 MDP0000212411 MDP0000706155 MDP0000321745 MDP0000178782
MDP0000199819 MDP0000308603 MDP0000808238 MDP0000223324 MDP0000846860 MDP0000198698 MDP0000770211 MDP0000333071 MDP0000216357 MDP0000370015 MDP0000147834 MDP0000566070 MDP0000312626 MDP0000128223 MDP0000680569 MDP0000270504 MDP0000281095 MDP0000514035 MDP0000606869 MDP0000238035 MDP0000582079 MDP0000325736 MDP0000623330 MDP0000266840 MDP0000212405
MDP0000123724 MDP0000242322 MDP0000744418 MDP0000223726 MDP0000225764 MDP0000247531 MDP0000212628 MDP0000837794 MDP0000154424 MDP0000273938 MDP0000253645 MDP0000288643 MDP0000228832 MDP0000148414 MDP0000533370 MDP0000356827 MDP0000158453 MDP0000345477 MDP0000338250 MDP0000883805 MDP0000204889 MDP0000214674 MDP0000656642 MDP0000440151 MDP0000682490
MDP0000613572 MDP0000144321 MDP0000305167 MDP0000175599 MDP0000221769 MDP0000178934 MDP0000569951 MDP0000123709 MDP0000322510 MDP0000225218 MDP0000262911 MDP0000173662 MDP0000237117 MDP0000122094 MDP0000315498 MDP0000196299 MDP0000182792 MDP0000294568 MDP0000273083 MDP0000147957 MDP0000162311 MDP0000359032 MDP0000305976 MDP0000294496 MDP0000144181
MDP0000157368 MDP0000447570 MDP0000877129 MDP0000131964 MDP0000188801 MDP0000344717 MDP0000491277 MDP0000238556 MDP0000142484 MDP0000671636 MDP0000358244 MDP0000262747 MDP0000163138 MDP0000277510 MDP0000446238 MDP0000206430 MDP0000269956 MDP0000293312 MDP0000295452 MDP0000094058 MDP0000224116 MDP0000144744 MDP0000861563 MDP0000194507 MDP0000835728
MDP0000410000 MDP0000337035 MDP0000095486 MDP0000238832 MDP0000223807 MDP0000307651 MDP0000276753 MDP0000646811 MDP0000213630 MDP0000539525 MDP0000791959 MDP0000300805 MDP0000126983 MDP0000250071 MDP0000867240 MDP0000239796 MDP0000217043 MDP0000123919 MDP0000249166 MDP0000125892 MDP0000904151 MDP0000273211 MDP0000276441 MDP0000126831 MDP0000143208
MDP0000331149 MDP0000452189 MDP0000492221 MDP0000213440 MDP0000145168 MDP0000222760 MDP0000250124 MDP0000226755 MDP0000431602 MDP0000720268 MDP0000262916 MDP0000396858 MDP0000157088 MDP0000323123 MDP0000358659 MDP0000823039 MDP0000910561 MDP0000174599 MDP0000241023 MDP0000119028 MDP0000220633 MDP0000556214 MDP0000316217 MDP0000309135 MDP0000911385
MDP0000911785 MDP0000884470 MDP0000485107 MDP0000547069 MDP0000230967 MDP0000321984 MDP0000163763 MDP0000235621 MDP0000612137 MDP0000206586 MDP0000150262 MDP0000193151 MDP0000275260 MDP0000251657 MDP0000275151 MDP0000273839 MDP0000562874 MDP0000273014 MDP0000344473 MDP0000122012 MDP0000199181 MDP0000586136 MDP0000203218 MDP0000146893 MDP0000169520
MDP0000285587 MDP0000791550 MDP0000151892 MDP0000556306 MDP0000362803 MDP0000804812 MDP0000228595 MDP0000119504 MDP0000360716 MDP0000235407 MDP0000374319 MDP0000233356 MDP0000271124 MDP0000580732 MDP0000239152 MDP0000244941 MDP0000927973 MDP0000238475 MDP0000189655 MDP0000318787 MDP0000181855 MDP0000833745 MDP0000320992 MDP0000187805 MDP0000205030
MDP0000202131 MDP0000641449 MDP0000243958 MDP0000264936 MDP0000289586 MDP0000790125 MDP0000081005 MDP0000919900 MDP0000252274 MDP0000153203 MDP0000337442 MDP0000303799 MDP0000305017 MDP0000160603 MDP0000125504 MDP0000198658 MDP0000164259 MDP0000241703 MDP0000266160 MDP0000264606 MDP0000363191 MDP0000136090 MDP0000180917 MDP0000240032 MDP0000162900
MDP0000905253 MDP0000307798 MDP0000207858 MDP0000149078 MDP0000174356 MDP0000888237 MDP0000155579 MDP0000299473 MDP0000422078 MDP0000298069 MDP0000243676 MDP0000247251 MDP0000141615 MDP0000146312 MDP0000242761 MDP0000159011 MDP0000251730 MDP0000347536 MDP0000267778 MDP0000258683 MDP0000157594 MDP0000771561 MDP0000897742 MDP0000874879 MDP0000291377
MDP0000895594 MDP0000195337 MDP0000213095 MDP0000215217 MDP0000182395 MDP0000139025 MDP0000337084 MDP0000286252 MDP0000691026 MDP0000275915 MDP0000306503 MDP0000731083 MDP0000135668 MDP0000938713 MDP0000236746 MDP0000243053 MDP0000699842 MDP0000352413 MDP0000220129 MDP0000146068 MDP0000153378 MDP0000133686 MDP0000274728 MDP0000285738 MDP0000204962
MDP0000288808 MDP0000285714 MDP0000192776 MDP0000950137 MDP0000860613 MDP0000502100 MDP0000322439 MDP0000576905 MDP0000199604 MDP0000313040 MDP0000285955 MDP0000610962 MDP0000543483 MDP0000754312 MDP0000141815 MDP0000200853 MDP0000305427 MDP0000337985 MDP0000196131 MDP0000149396 MDP0000162172 MDP0000171697 MDP0000311765 MDP0000299108 MDP0000292237
MDP0000327633 MDP0000237740 MDP0000320064 MDP0000586498 MDP0000652413 MDP0000182830 MDP0000245152 MDP0000167188 MDP0000299082 MDP0000151317 MDP0000155522 MDP0000378930 MDP0000133675 MDP0000269172 MDP0000311410 MDP0000275284 MDP0000157499 MDP0000165221 MDP0000358515 MDP0000300043 MDP0000382554 MDP0000254518 MDP0000140994 MDP0000862091 MDP0000495405
MDP0000311255 MDP0000319421 MDP0000859326 MDP0000288021 MDP0000368098 MDP0000317700 MDP0000260361 MDP0000217945 MDP0000350829 MDP0000284965 MDP0000270731 MDP0000355003 MDP0000132840 MDP0000305699 MDP0000325984 MDP0000206080 MDP0000119727 MDP0000275924 MDP0000202690 MDP0000283455 MDP0000123370 MDP0000753637 MDP0000216159 MDP0000372674 MDP0000872073
MDP0000686419 MDP0000125107 MDP0000169108 MDP0000303622 MDP0000274633 MDP0000135163 MDP0000159547 MDP0000267275 MDP0000528363 MDP0000737014 MDP0000136727 MDP0000242861 MDP0000229238 MDP0000135483 MDP0000208497 MDP0000549989 MDP0000227818 MDP0000209681 MDP0000292679 MDP0000273185 MDP0000183620 MDP0000214334 MDP0000128576 MDP0000129333 MDP0000871895
MDP0000799945 MDP0000269483 MDP0000773021 MDP0000407639 MDP0000443138 MDP0000332662 MDP0000599845 MDP0000217692 MDP0000709440 MDP0000241469 MDP0000127305 MDP0000757638 MDP0000150877 MDP0000135890 MDP0000615281 MDP0000343027 MDP0000314558 MDP0000275149 MDP0000241144 MDP0000162598 MDP0000124884 MDP0000220708 MDP0000415070 MDP0000280817 MDP0000263835
MDP0000235721 MDP0000370002 MDP0000193561 MDP0000240828 MDP0000150081 MDP0000824713 MDP0000168881 MDP0000221625 MDP0000256242 MDP0000210431 MDP0000150153 MDP0000817105 MDP0000827008 MDP0000428264 MDP0000353911 MDP0000245234 MDP0000332689 MDP0000342800 MDP0000172208 MDP0000162031 MDP0000183662 MDP0000165979 MDP0000135937 MDP0000333070 MDP0000195257
MDP0000128566 MDP0000929321 MDP0000376462 MDP0000229587 MDP0000200682 MDP0000135143 MDP0000322547 MDP0000262685 MDP0000204302 MDP0000203679 MDP0000307572 MDP0000212461 MDP0000096208 MDP0000256038 MDP0000285848 MDP0000235070 MDP0000285658 MDP0000140513 MDP0000543908 MDP0000177179 MDP0000263776 MDP0000331808 MDP0000228839 MDP0000318625 MDP0000405405
MDP0000305465 MDP0000766106 MDP0000932944 MDP0000272421 MDP0000233181 MDP0000164576 MDP0000130769 MDP0000208815 MDP0000221249 MDP0000233658 MDP0000658480 MDP0000159462 MDP0000454269 MDP0000131298 MDP0000351739 MDP0000292934 MDP0000187983 MDP0000088302 MDP0000240599 MDP0000505812 MDP0000225980 MDP0000139112 MDP0000246606 MDP0000920535 MDP0000830718
MDP0000304528 MDP0000467560 MDP0000467504 MDP0000185226 MDP0000397984 MDP0000799753 MDP0000235570 MDP0000244163 MDP0000141199 MDP0000249941 MDP0000306032 MDP0000287311 MDP0000232494 MDP0000141474 MDP0000210775 MDP0000657053 MDP0000318245 MDP0000138034 MDP0000594418 MDP0000476668 MDP0000316314 MDP0000318995 MDP0000299353 MDP0000178115 MDP0000253491
MDP0000143951 MDP0000218946 MDP0000123825 MDP0000613170 MDP0000162482 MDP0000211810 MDP0000198044 MDP0000243042 MDP0000899916 MDP0000228054 MDP0000644255 MDP0000222720 MDP0000307271 MDP0000595142 MDP0000208242 MDP0000779358 MDP0000126441 MDP0000166796 MDP0000298705 MDP0000835519 MDP0000149405 MDP0000498460 MDP0000943095 MDP0000256668 MDP0000347931
MDP0000157043 MDP0000530864 MDP0000336915 MDP0000175504 MDP0000556407 MDP0000207668 MDP0000188551 MDP0000120526 MDP0000785391 MDP0000475252 MDP0000131511 MDP0000161080 MDP0000401076 MDP0000298408 MDP0000354044 MDP0000249250 MDP0000937433 MDP0000181302 MDP0000132529 MDP0000284063 MDP0000243404 MDP0000242064 MDP0000126286 MDP0000901915 MDP0000594660
MDP0000203783 MDP0000263212 MDP0000718765 MDP0000284956 MDP0000358565 MDP0000170251 MDP0000282421 MDP0000470237 MDP0000250658 MDP0000364582 MDP0000277945 MDP0000202202 MDP0000211868 MDP0000153831 MDP0000149829 MDP0000701561 MDP0000705011 MDP0000179718 MDP0000359885 MDP0000147848 MDP0000134730 MDP0000662586 MDP0000171688 MDP0000609381 MDP0000878992
MDP0000015509 MDP0000296352 MDP0000168307 MDP0000912251 MDP0000757569 MDP0000147237 MDP0000148501 MDP0000304597 MDP0000220549 MDP0000260390 MDP0000307555 MDP0000290295 MDP0000207346 MDP0000195584 MDP0000262882 MDP0000241448 MDP0000256777 MDP0000628717 MDP0000236938 MDP0000190335 MDP0000278354 MDP0000263884 MDP0000569527 MDP0000132679 MDP0000761906
MDP0000288711 MDP0000135831 MDP0000151008 MDP0000252619 MDP0000249785 MDP0000150721 MDP0000319744 MDP0000232532 MDP0000172296 MDP0000146867 MDP0000136463 MDP0000603338 MDP0000316688 MDP0000267580 MDP0000218141 MDP0000784608 MDP0000210995 MDP0000123954 MDP0000223546 MDP0000144790 MDP0000186191 MDP0000426374 MDP0000145982 MDP0000263148 MDP0000441962
MDP0000824809 MDP0000746621 MDP0000292077 MDP0000259388 MDP0000656775 MDP0000166732 MDP0000473750 MDP0000225502 MDP0000519742 MDP0000256463 MDP0000174715 MDP0000711774 MDP0000467552 MDP0000240682 MDP0000156047 MDP0000188767 MDP0000628330 MDP0000170814 MDP0000202315 MDP0000566711 MDP0000137570 MDP0000171423 MDP0000674982 MDP0000035633 MDP0000127244
